XMP biosynthesis via de novo pathway in Streptomyces sviceus ATCC 29083

Class: Purine metabolism. Proteins placed by automatic annotation (unreviewed entries).

Sub-pathway: XMP from IMP
Step 1 of 1: IMP dehydrogenase (EC 1.1.1.205). Genes: guaB (SSEG_08141, B5I906)
  IMP + NAD(+) + H2O = XMP + NADH + H(+) [RHEA:11708]
